Pathway: Glycerolipid metabolism - Kytococcus sedentarius
KEGG pathway kse00561
Organism: Kytococcus sedentarius (Prokaryotes > Bacteria > Actinomycetota > Kytococcus)
The steps and any description are KEGG's general ones. This genome's genes are matched to them by orthology.
Class: Metabolism > Lipid metabolism

## Reactions
- 1-Acyl-sn-glycerol 3-phosphate => Phosphatidate. Phosphatidate + CoA <=> 1-Acyl-sn-glycerol 3-phosphate + Acyl-CoA (R02241, EC 2.3.1.51). Catalysed by 1-acyl-sn-glycerol-3-phosphate acyltransferase: Ksed_16100.
- sn-Glycerol 3-phosphate => Glycerol. sn-Glycerol 3-phosphate + H2O <=> Glycerol + Orthophosphate (R00841, EC 3.1.3.21). Catalysed by glycerol-1-phosphatase: Ksed_07430.
- Glycerol => sn-Glycerol 3-phosphate. ATP + Glycerol <=> ADP + sn-Glycerol 3-phosphate (R00847, EC 2.7.1.30). Catalysed by glycerol kinase: Ksed_15590.
- D-Glyceraldehyde <=> D-Glycerate. D-Glyceraldehyde + NAD+ + H2O <=> D-Glycerate + NADH + H+ (R01752, EC 1.2.1.3). Catalysed by aldehyde dehydrogenase (NAD+): Ksed_14840.
- D-Glycerate => 2-Phospho-D-glycerate. D-Glycerate + ATP <=> 2-Phospho-D-glycerate + ADP (R08572, EC 2.7.1.165). Catalysed by glycerate 2-kinase: Ksed_14280.

## Compounds on the reference map, across all species
UDP-glucose; Acyl-CoA; sn-Glycerol 3-phosphate; D-Glucose 1-phosphate; Glycerone phosphate; Glycerol; Fatty acid; Acyl-[acyl-carrier protein]; Glycerone; 3-Phospho-D-glycerate; D-Glycerate; Phosphatidate; Triacylglycerol; D-Glyceraldehyde; 2-Phospho-D-glycerate; 1,2-Diacyl-sn-glycerol; 1-Acyl-sn-glycerol 3-phosphate; 3-Hydroxypropanal; 1-Acylglycerol; Acyl phosphate; Propane-1,3-diol; 1,2-Diacyl-3-beta-D-galactosyl-sn-glycerol; 3-D-Glucosyl-1,2-diacylglycerol; 2-Acyl-3-O-(beta-D-galactosyl)-sn-glycerol; 1,2-Diacyl-3-[3-(alpha-D-N-acetylneuraminyl)-beta-D-galactosyl]-sn-glycerol; 3-beta-D-Galactosyl-sn-glycerol; Digalactosyl-diacylglycerol; Acyl1-monogalactosyl-diacylglycerol; Diglucosyldiacylglycerol; Glycerophosphoglycoglycerolipid; Lipoteichoic acid; 1,2-Diacyl-3-alpha-D-glucosyl-sn-glycerol; alpha-Kojibiosyldiacylglycerol; UDP-6-sulfoquinovose; Sulfoquinovosyldiacylglycerol; Glycerophosphoglycoglycerolipid; Lipoteichoic acid; 1,2-Diacyl-3-O-[beta-D-galactosyl-(1->6)-beta-D-galactosyl]-sn-glycerol

## Related pathways
- Glycolysis / Gluconeogenesis; Fatty acid degradation; Glycerophospholipid metabolism
